One subsystem of EMBL GEMs Listeria grayi DSM 20601, a genome-scale metabolic model of Listeria grayi DSM 20601: 20 reactions and 20 genes.
The model file names no subsystems; reactions are grouped by the subsystem or pathway that their identifiers have in BiGG, VMH, KEGG or MetaCyc, so a group may be only a fragment of its pathway.

- D-Erythrose 4-phosphate + H2O + Phosphoenolpyruvate -> 2-Dehydro-3-deoxy-D-arabino-heptonate 7-phosphate + Phosphate in the cytosol. 3-deoxy-D-arabino-heptulosonate 7-phosphate synthetase (EC 2.5.1.54), encoded by WP_003755509.1.
- 2-Dehydro-3-deoxy-D-arabino-heptonate 7-phosphate -> 3-Dehydroquinate + Phosphate in the cytosol. 3-dehydroquinate synthase (EC 4.2.3.4), encoded by WP_003758404.1.
- 3-Dehydroquinate -> 3-Dehydroshikimate + H2O in the cytosol. 3-dehydroquinate dehydratase, irreversible (EC 4.2.1.10), encoded by WP_003757924.1.
- 3-Dehydroshikimate + H+ + NADPH <-> NADP+ + Shikimate in the cytosol. Shikimate dehydrogenase (EC 1.1.1.282), encoded by WP_003755773.1.
- ATP + Shikimate -> ADP + H+ + Shikimate 5-phosphate in the cytosol. Shikimate kinase (EC 2.7.1.71), encoded by WP_003756312.1.
- Phosphoenolpyruvate + Shikimate 5-phosphate <-> 5-O-(1-Carboxyvinyl)-3-phosphoshikimate + Phosphate in the cytosol. 3-phosphoshikimate 1-carboxyvinyltransferase (EC 2.5.1.19), encoded by WP_003758413.1.
- 5-O-(1-Carboxyvinyl)-3-phosphoshikimate -> Chorismate + Phosphate in the cytosol. Chorismate synthase (EC 4.2.3.5), encoded by WP_003758402.1.
- Chorismate + L-Glutamine -> Anthranilate + L-Glutamate + H+ + Pyruvate in the cytosol. Anthranilate synthase (EC 4.1.3.27), encoded by WP_003755445.1 or WP_003755446.1 or EL241_RS10220 [WP_050776971_1] or (WP_003755443.1 and EL241_RS07975 [WP_003755444_1]).
- Anthranilate + 5-Phospho-alpha-D-ribose 1-diphosphate -> Diphosphate + N-(5-Phospho-D-ribosyl)anthranilate in the cytosol. Anthranilate phosphoribosyltransferase (EC 2.4.2.18), encoded by WP_003755445.1.
- N-(5-Phospho-D-ribosyl)anthranilate -> 1-(2-Carboxyphenylamino)-1-deoxy-D-ribulose 5-phosphate in the cytosol. Phosphoribosylanthranilate isomerase (irreversible) (EC 5.3.1.24), encoded by WP_003755448.1.
- 1-(2-Carboxyphenylamino)-1-deoxy-D-ribulose 5-phosphate + H+ -> C'-(3-Indolyl)-glycerol 3-phosphate + CO2 + H2O in the cytosol. Indole-3-glycerol-phosphate synthase (EC 4.1.1.48), encoded by WP_003755446.1.
- C'-(3-Indolyl)-glycerol 3-phosphate + L-Serine -> Glyceraldehyde 3-phosphate + H2O + L-Tryptophan in the cytosol. Tryptophan synthase (indoleglycerol phosphate) (EC 4.2.1.20), encoded by trpB [WP_003755451_1] and WP_003755452.1.
- C'-(3-Indolyl)-glycerol 3-phosphate -> Glyceraldehyde 3-phosphate + Indole in the cytosol. Tryptophan synthase (indoleglycerol phosphate) (EC 4.2.1.20), encoded by WP_003755452.1.
- Indole + L-Serine -> H2O + L-Tryptophan in the cytosol. Tryptophan synthase (indole) (EC 4.2.1.20), encoded by trpB [WP_003755451_1].
- 2-Oxoglutarate + L-Phenylalanine <-> L-Glutamate + Phenylpyruvate in the cytosol. Phenylalanine transaminase (EC 2.6.1.9), encoded by WP_003758408.1.
- 2-Oxoglutarate + L-Tyrosine <-> 3-(4-Hydroxyphenyl)pyruvate + L-Glutamate in the cytosol. Tyrosine transaminase (EC 2.6.1.1, 2.6.1.5, 2.6.1.57), encoded by WP_003758408.1.
- Chorismate -> Prephenate in the cytosol. Chorismate mutase (EC 5.4.99.5), encoded by WP_003755509.1 or aroH [WP_036107134_1].
- NAD+ + Prephenate -> 3-(4-Hydroxyphenyl)pyruvate + CO2 + NADH in the cytosol. Prephenate dehydrogenase (EC 1.3.1.12), encoded by WP_003758411.1.
- H+ + Prephenate -> CO2 + H2O + Phenylpyruvate in the cytosol. Prephenate dehydratase (EC 4.2.1.91), encoded by WP_003755646.1.
- H+ + Indolepyruvate <-> CO2 + Indole 3 acetaldehyde in the cytosol. Indole 3 pyruvate decarboxylase (EC 4.1.1.74), encoded by EL241_RS11835 [WP_003758994_1].

Genes: WP_003755445.1, WP_003755446.1, EL241_RS10220, WP_003755443.1, EL241_RS07975, WP_003755509.1, aroH, WP_003758402.1, WP_003758404.1, WP_003757924.1, EL241_RS11835, WP_003758408.1, WP_003758411.1, WP_003755646.1, WP_003755448.1, WP_003758413.1, WP_003755773.1, WP_003756312.1, trpB, WP_003755452.1

Subsystem: Tyrosine, Tryptophan, and Phenylalanine Metabolism